L-methionine biosynthesis via salvage pathway in Streptomyces hawaiiensis

Class: Amino-acid biosynthesis. Proteins placed by automatic annotation (unreviewed entries).

Sub-pathway: L-methionine from S-methyl-5-thio-alpha-D-ribose 1-phosphate
Step 1 of 6: S-methyl-5-thioribose-1-phosphate isomerase (EC 5.3.1.23). Genes: mtnA (CEB94_16405, A0A6G5RE36)
  5-(methylsulfanyl)-alpha-D-ribose 1-phosphate = 5-(methylsulfanyl)-D-ribulose 1-phosphate [RHEA:19989]
